Coenzyme A biosynthesis in Novacetimonas maltaceti

Class: Cofactor biosynthesis. Proteins placed by automatic annotation (unreviewed entries).

Sub-pathway: CoA from (R)-pantothenate
Step 1 of 5: pantothenate kinase (EC 2.7.1.33). Genes: coaA (KMAL_08580, A0A2S3W3N1)
  (R)-pantothenate + ATP = (R)-4'-phosphopantothenate + ADP + H(+) [RHEA:16373]
Step 3 of 5: phosphopantothenoylcysteine decarboxylase (EC 4.1.1.36); phosphopantothenate--cysteine ligase (CTP) (EC 6.3.2.5). Genes: coaBC (KMAL_02870, A0A2S3W569)
  N-[(R)-4-phosphopantothenoyl]-L-cysteine + H(+) = (R)-4'-phosphopantetheine + CO2 [RHEA:16793]
  (R)-4'-phosphopantothenate + L-cysteine + CTP = N-[(R)-4-phosphopantothenoyl]-L-cysteine + CMP + diphosphate + H(+) [RHEA:19397]
Step 4 of 5: pantetheine-phosphate adenylyltransferase (EC 2.7.7.3). Genes: coaD (KMAL_08910, A0A2S3W3Q0)
  (R)-4'-phosphopantetheine + ATP + H(+) = 3'-dephospho-CoA + diphosphate [RHEA:19801]
Step 5 of 5: dephospho-CoA kinase (EC 2.7.1.24). Genes: coaE (KMAL_02640, A0A2S3W561)
  3'-dephospho-CoA + ATP = ADP + CoA + H(+) [RHEA:18245]
